Organism: Corchorus capsularis
Source: CcapsularisCyc enzyme list, placed on PMN pathways by enzyme name (computationally predicted pathway/genome database)

Reactions in order:
1. H+ + H2O + cytidine => uridine + ammonium (EC 3.5.4.5)
   enzyme: cytidine deaminase, encoded by CCACVL1_20617
2. uridine + H2O => D-ribofuranose + uracil (EC 3.2.2.3)
   enzyme: uridine nucleosidase, encoded by CCACVL1_12056
3. 5-phospho-α-D-ribose 1-diphosphate + uracil => diphosphate + UMP (EC 2.4.2.9)
   enzyme: uracil phosphoribosyltransferase, encoded by CCACVL1_11172, CCACVL1_10266, CCACVL1_24902, CCACVL1_21163
4. uridine + ATP => H+ + UMP + ADP (EC 2.7.1.48)
   enzyme: uridine kinase, encoded by CCACVL1_06391, CCACVL1_23814, CCACVL1_25327, CCACVL1_11172, CCACVL1_24011, CCACVL1_10266, CCACVL1_24902
   follows step 1
5. cytidine + ATP => CMP + ADP + H+ (EC 2.7.1.48, 2.7.1.213)
   no enzyme is linked to this step in the database
6. ATP + UMP => ADP + UDP (EC 2.7.4.22, 2.7.4.14)
   enzyme: UMP kinase, encoded by CCACVL1_04790, CCACVL1_09972, CCACVL1_23017, CCACVL1_29141, CCACVL1_26008, CCACVL1_12103, CCACVL1_21455
7. ATP + UDP => ADP + UTP (EC 2.7.4.6)
   no enzyme is linked to this step in the database
8. ATP + UTP + L-glutamine + H2O => 2 H+ + ADP + phosphate + CTP + L-glutamate (EC 6.3.4.2)
   enzyme: CTP synthetase, encoded by CCACVL1_10620, CCACVL1_22160, CCACVL1_19758, CCACVL1_10621, CCACVL1_23593
9. ATP + CMP <=> ADP + CDP (EC 2.7.4.14, 2.7.4.25)
   enzyme: CMP kinase, encoded by CCACVL1_09972, CCACVL1_23017, CCACVL1_29141, CCACVL1_21455
10. ATP + CDP => ADP + CTP (EC 2.7.4.6)
   no enzyme is linked to this step in the database

Genes (22): CCACVL1_20617, CCACVL1_12056, CCACVL1_11172, CCACVL1_10266, CCACVL1_24902, CCACVL1_21163, CCACVL1_06391, CCACVL1_23814, CCACVL1_25327, CCACVL1_24011, CCACVL1_04790, CCACVL1_09972, CCACVL1_23017, CCACVL1_29141, CCACVL1_26008, CCACVL1_12103, CCACVL1_21455, CCACVL1_10620, CCACVL1_22160, CCACVL1_19758, CCACVL1_10621, CCACVL1_23593

The pathway described above is: superpathway of pyrimidine ribonucleosides salvage

Identifier: PWY-7196
Pathway class: Pyrimidine Nucleotide Salvage
Sub-pathways: CMP phosphorylation; UTP and CTP de novo biosynthesis; pyrimidine nucleobases salvage I; pyrimidine ribonucleosides salvage I; pyrimidine ribonucleosides salvage II
Linked pathways: cytidine -> transport
Evidence in the reference record: computational

Summary (from the reference record of this pathway):
General Background The essential ribonucleoside triphosphates (UTP and CTP) can be synthesized either de novo (see superpathway of pyrimidine ribonucleotides de novo biosynthesis) or by utilizing free pyrimidine bases (uracil and cytosine) or their nucleosides (uridine and cytidine) by importing them from the environment. Both free bases and nucleosides can be imported into the cell by specialized transporters [PMID 8982282, 22616996, 22857534]. On the other hand, nucleotides (which are phosphorylated) can not be imported due to their negative charge, and thus can not be salvaged from the environment. Salvage is very important for many types of organisms and cells. Studies with the plant Arabidopsis thaliana showed that uracil salvage is necessary for early development [PMID 19563437] and that uridine salvage plays a crucial role in photoassimilate allocation and partioning [PMID 21828290]. The inability to salvage uracil caused a light-dependent dramatic pale-green to albino phenotype, dwarfism and the inability to produce viable progeny in loss-of-function mutants [PMID 19563437]. In mammals it is generally accepted that only the liver and kidney maintain de novo pyrimidine and purine synthesis, and supply other tissues and organs, including the brain, with pyrimidine nucleosides (mainly uridine) and purine nucleosides and bases for nucleotide synthesis [PMID 11782482, 15772079, 16769123]. Any of the pyrimidine bases and pyrimidine nucleosides can in theory serve as a total source of pyrimidine for ribonucleoside triphosphates biosynthesis (and subsequently for deoxyribonucleoside triphosphates synthesis). It is well documented that yeast prefer to salvage nucleobases, while animals prefer the salvage of nucleosides. About This Pathway This superpathway combines multiple routes in which some organisms (including bacteria, yeast and plants) can salvage the pyrimidine ribonucleosides cytidine and uridine and convert them to the ribonucleotide UMP, which can serve as a precursor for the synthesis of all other pyrimidine nucleotides. Since most of the salvage enzymes have higher activity with uridine, most of the available cytidine is coverted to uridine by cytidine deaminase, EC 3.5.4.5, cytidine deaminase. Uridine is then converted to UMP in one of two routes. In the first route, this transformation is achieved in a single step by the enzyme uridine kinase (EC 2.7.1.48). In most organisms this enzyme is also active with cytidine, and thus can form CMP as well (although this has not been shown yet for the plant enzymes). In the second route, uridine is first hydrolyzed to the nucleobase uracil by uridine nucleosidase (EC 3.2.2.3), and the nucleobase is phosphoribosylated to UMP by the enzyme uracil phosphoribosyltransferase (EC 2.4.2.9). Mammals have not been included in this superpathway, since they do not have the enzyme uridine nucleosidase and thus can not convert uridine to uracil. They do utilize a nucleoside kinase-based pathway (see pyrimidine nucleobases salvage I).
